Aminoacyl-tRNA biosynthesis - Halioglobus sp. Uisw_031
KEGG pathway haui00970
Organism: Halioglobus sp. Uisw_031 (Prokaryotes > Bacteria > other Gammaproteobacteria > Halioglobus)
Genes are placed on KEGG's reference pathway by orthology. The organism may not use every step.
Only part of this genome's gene assignments is listed here.
Class: Genetic Information Processing > Translation

Reactions:
L-Asparagine => L-Asparaginyl-tRNA(Asn). ATP + L-Asparagine + tRNA(Asn) <=> AMP + Diphosphate + L-Asparaginyl-tRNA(Asn) (R03648, EC 6.1.1.22). Catalysed by asparaginyl-tRNA synthetase: asnS (ABXT62_14320).
L-Asparaginyl-tRNA(Asn) => L-Aspartyl-tRNA(Asn). L-Asparaginyl-tRNA(Asn) + L-Glutamate + Orthophosphate + ADP <=> L-Aspartyl-tRNA(Asn) + L-Glutamine + ATP + H2O (R04212, EC 6.3.5.6). Catalysed by aspartyl-tRNA(Asn)/glutamyl-tRNA(Gln) amidotransferase subunit B: gatB (ABXT62_03770).
Glutaminyl-tRNA => L-Glutamyl-tRNA(Gln). Glutaminyl-tRNA + L-Glutamate + Orthophosphate + ADP <=> L-Glutamyl-tRNA(Gln) + L-Glutamine + ATP + H2O (R03905, EC 6.3.5.7). Catalysed by aspartyl-tRNA(Asn)/glutamyl-tRNA(Gln) amidotransferase subunit B: gatB.
L-Glutamate => L-Glutamyl-tRNA(Glu). tRNA(Glu) + L-Glutamate + ATP <=> L-Glutamyl-tRNA(Glu) + Diphosphate + AMP (R05578, EC 6.1.1.17). Catalysed by glutamyl-tRNA synthetase: gltX (ABXT62_06715).
